Organism: Rhodococcus wratislaviensis NBRC 100605. Proteins placed by automatic annotation (unreviewed entries).

Sub-pathway: acetyl-CoA from acetate
Step 1 of 2: acetate kinase (EC 2.7.2.1). Genes: ackA (RW1_076_00110, X0QCK2)
  acetate + ATP = acetyl phosphate + ADP [RHEA:11352]
Step 2 of 2: phosphate acetyltransferase (EC 2.3.1.8). Genes: pta (RW1_076_00100, X0QEJ2)
  acetyl-CoA + phosphate = acetyl phosphate + CoA [RHEA:19521]

Pathway: acetyl-CoA biosynthesis (metabolic intermediate biosynthesis) in Rhodococcus wratislaviensis NBRC 100605.
